# Fatty acid biosynthesis - Alkalimarinus sediminis
KEGG pathway asem00061
Organism: Alkalimarinus sediminis (Prokaryotes > Bacteria > other Gammaproteobacteria > Alkalimarinus)
Projected from a reference pathway through KEGG orthologs, so not all of it need apply to this organism.
Class: Metabolism > Lipid metabolism

Fatty acid biosynthesis, elongation (module M00083, complete in this genome)
1) Acetyl-[acyl-carrier protein] + Malonyl-[acyl-carrier protein] => Acetoacetyl-[acp]. Acetyl-[acyl-carrier protein] + Malonyl-[acyl-carrier protein] <=> Acetoacetyl-[acp] + CO2 + Acyl-carrier protein (R04355, EC 2.3.1.179, 2.3.1.41). Catalysed by 3-oxoacyl-[acyl-carrier-protein] synthase I: fabB (NNL22_09945), fabB (NNL22_14150); 3-oxoacyl-[acyl-carrier-protein] synthase II: fabF (NNL22_07790).
2) Acetoacetyl-[acp] <=> (3R)-3-Hydroxybutanoyl-[acyl-carrier protein]. (3R)-3-Hydroxybutanoyl-[acyl-carrier protein] + NADP+ <=> Acetoacetyl-[acp] + NADPH + H+ (R04533, EC 1.1.1.100). Catalysed by 3-oxoacyl-[acyl-carrier protein] reductase: NNL22_03600, fabG (NNL22_07800), NNL22_09775, NNL22_10950.
3) (3R)-3-Hydroxybutanoyl-[acyl-carrier protein] <=> But-2-enoyl-[acyl-carrier protein]. (3R)-3-Hydroxybutanoyl-[acyl-carrier protein] <=> But-2-enoyl-[acyl-carrier protein] + H2O (R04428, EC 4.2.1.59). Catalysed by 3-hydroxyacyl-[acyl-carrier protein] dehydratase / trans-2-decenoyl-[acyl-carrier protein] isomerase: fabA (NNL22_09950); 3-hydroxyacyl-[acyl-carrier-protein] dehydratase: fabZ (NNL22_09995).
4) But-2-enoyl-[acyl-carrier protein] <=> Butyryl-[acp]. Butyryl-[acp] + NAD+ <=> But-2-enoyl-[acyl-carrier protein] + NADH + H+ (R04429, EC 1.3.1.9). Catalysed by enoyl-[acyl-carrier protein] reductase I: NNL22_05695; enoyl-[acyl-carrier protein] reductase / trans-2-enoyl-CoA reductase (NAD+): NNL22_09940. Alternatively: Butyryl-[acp] + NADP+ <=> But-2-enoyl-[acyl-carrier protein] + NADPH + H+ (R04430, EC 1.3.1.10). Catalysed by enoyl-[acyl-carrier protein] reductase I: NNL22_05695.
5) Butyryl-[acp] + Malonyl-[acyl-carrier protein] => 3-Oxohexanoyl-[acp]. Butyryl-[acp] + Malonyl-[acyl-carrier protein] <=> 3-Oxohexanoyl-[acp] + CO2 + Acyl-carrier protein (R04952, EC 2.3.1.179, 2.3.1.41). Catalysed by 3-oxoacyl-[acyl-carrier-protein] synthase I: fabB; 3-oxoacyl-[acyl-carrier-protein] synthase II: fabF.
6) 3-Oxohexanoyl-[acp] <=> (3R)-3-Hydroxyhexanoyl-[acyl-carrier protein]. (3R)-3-Hydroxyhexanoyl-[acyl-carrier protein] + NADP+ <=> 3-Oxohexanoyl-[acp] + NADPH + H+ (R04953, EC 1.1.1.100). Catalysed by 3-oxoacyl-[acyl-carrier protein] reductase: NNL22_03600, fabG, NNL22_09775, NNL22_10950.
7) (3R)-3-Hydroxyhexanoyl-[acyl-carrier protein] <=> trans-Hex-2-enoyl-[acp]. (3R)-3-Hydroxyhexanoyl-[acyl-carrier protein] <=> trans-Hex-2-enoyl-[acp] + H2O (R04954, EC 4.2.1.59). Catalysed by 3-hydroxyacyl-[acyl-carrier protein] dehydratase / trans-2-decenoyl-[acyl-carrier protein] isomerase: fabA; 3-hydroxyacyl-[acyl-carrier-protein] dehydratase: fabZ.
8) trans-Hex-2-enoyl-[acp] <=> Hexanoyl-[acp]. Hexanoyl-[acp] + NAD+ <=> trans-Hex-2-enoyl-[acp] + NADH + H+ (R04955, EC 1.3.1.9). Catalysed by enoyl-[acyl-carrier protein] reductase I: NNL22_05695; enoyl-[acyl-carrier protein] reductase / trans-2-enoyl-CoA reductase (NAD+): NNL22_09940. Alternatively: Hexanoyl-[acp] + NADP+ <=> trans-Hex-2-enoyl-[acp] + NADPH + H+ (R04956, EC 1.3.1.10). Catalysed by enoyl-[acyl-carrier protein] reductase I: NNL22_05695.
9) Hexanoyl-[acp] + Malonyl-[acyl-carrier protein] => 3-Oxooctanoyl-[acp]. Hexanoyl-[acp] + Malonyl-[acyl-carrier protein] <=> 3-Oxooctanoyl-[acp] + CO2 + Acyl-carrier protein (R04957, EC 2.3.1.179, 2.3.1.41). Catalysed by 3-oxoacyl-[acyl-carrier-protein] synthase I: fabB; 3-oxoacyl-[acyl-carrier-protein] synthase II: fabF.
10) 3-Oxooctanoyl-[acp] <=> (3R)-3-Hydroxyoctanoyl-[acyl-carrier protein]. (3R)-3-Hydroxyoctanoyl-[acyl-carrier protein] + NADP+ <=> 3-Oxooctanoyl-[acp] + NADPH + H+ (R04536, EC 1.1.1.100). Catalysed by 3-oxoacyl-[acyl-carrier protein] reductase: NNL22_03600, fabG, NNL22_09775, NNL22_10950.
11) (3R)-3-Hydroxyoctanoyl-[acyl-carrier protein] <=> trans-Oct-2-enoyl-[acp]. (3R)-3-Hydroxyoctanoyl-[acyl-carrier protein] <=> trans-Oct-2-enoyl-[acp] + H2O (R04537, EC 4.2.1.59). Catalysed by 3-hydroxyacyl-[acyl-carrier protein] dehydratase / trans-2-decenoyl-[acyl-carrier protein] isomerase: fabA; 3-hydroxyacyl-[acyl-carrier-protein] dehydratase: fabZ.
12) trans-Oct-2-enoyl-[acp] <=> Octanoyl-[acp]. Octanoyl-[acp] + NAD+ <=> trans-Oct-2-enoyl-[acp] + NADH + H+ (R04958, EC 1.3.1.9). Catalysed by enoyl-[acyl-carrier protein] reductase I: NNL22_05695; enoyl-[acyl-carrier protein] reductase / trans-2-enoyl-CoA reductase (NAD+): NNL22_09940. Alternatively: Octanoyl-[acp] + NADP+ <=> trans-Oct-2-enoyl-[acp] + NADPH + H+ (R04959, EC 1.3.1.10). Catalysed by enoyl-[acyl-carrier protein] reductase I: NNL22_05695.
13) Octanoyl-[acp] + Malonyl-[acyl-carrier protein] => 3-Oxodecanoyl-[acp]. Octanoyl-[acp] + Malonyl-[acyl-carrier protein] <=> 3-Oxodecanoyl-[acp] + CO2 + Acyl-carrier protein (R04960, EC 2.3.1.179, 2.3.1.41). Catalysed by 3-oxoacyl-[acyl-carrier-protein] synthase I: fabB; 3-oxoacyl-[acyl-carrier-protein] synthase II: fabF.
14) 3-Oxodecanoyl-[acp] <=> (3R)-3-Hydroxydecanoyl-[acyl-carrier protein]. (3R)-3-Hydroxydecanoyl-[acyl-carrier protein] + NADP+ <=> 3-Oxodecanoyl-[acp] + NADPH (R04534, EC 1.1.1.100). Catalysed by 3-oxoacyl-[acyl-carrier protein] reductase: NNL22_03600, fabG, NNL22_09775, NNL22_10950.
15) (3R)-3-Hydroxydecanoyl-[acyl-carrier protein] <=> trans-Dec-2-enoyl-[acp]. (3R)-3-Hydroxydecanoyl-[acyl-carrier protein] <=> trans-Dec-2-enoyl-[acp] + H2O (R04535, EC 4.2.1.59). Catalysed by 3-hydroxyacyl-[acyl-carrier protein] dehydratase / trans-2-decenoyl-[acyl-carrier protein] isomerase: fabA; 3-hydroxyacyl-[acyl-carrier-protein] dehydratase: fabZ.
16) trans-Dec-2-enoyl-[acp] <=> Decanoyl-[acp]. Decanoyl-[acp] + NAD+ <=> trans-Dec-2-enoyl-[acp] + NADH + H+ (R04961, EC 1.3.1.9). Catalysed by enoyl-[acyl-carrier protein] reductase I: NNL22_05695; enoyl-[acyl-carrier protein] reductase / trans-2-enoyl-CoA reductase (NAD+): NNL22_09940. Alternatively: Decanoyl-[acp] + NADP+ <=> trans-Dec-2-enoyl-[acp] + NADPH + H+ (R04962, EC 1.3.1.10). Catalysed by enoyl-[acyl-carrier protein] reductase I: NNL22_05695.
17) Decanoyl-[acp] + Malonyl-[acyl-carrier protein] => 3-Oxododecanoyl-[acp]. Decanoyl-[acp] + Malonyl-[acyl-carrier protein] <=> 3-Oxododecanoyl-[acp] + CO2 + Acyl-carrier protein (R04963, EC 2.3.1.179, 2.3.1.41). Catalysed by 3-oxoacyl-[acyl-carrier-protein] synthase I: fabB; 3-oxoacyl-[acyl-carrier-protein] synthase II: fabF.
18) 3-Oxododecanoyl-[acp] <=> (3R)-3-Hydroxydodecanoyl-[acyl-carrier protein]. (3R)-3-Hydroxydodecanoyl-[acyl-carrier protein] + NADP+ <=> 3-Oxododecanoyl-[acp] + NADPH + H+ (R04964, EC 1.1.1.100). Catalysed by 3-oxoacyl-[acyl-carrier protein] reductase: NNL22_03600, fabG, NNL22_09775, NNL22_10950.
19) (3R)-3-Hydroxydodecanoyl-[acyl-carrier protein] <=> trans-Dodec-2-enoyl-[acp]. (3R)-3-Hydroxydodecanoyl-[acyl-carrier protein] <=> trans-Dodec-2-enoyl-[acp] + H2O (R04965, EC 4.2.1.59). Catalysed by 3-hydroxyacyl-[acyl-carrier protein] dehydratase / trans-2-decenoyl-[acyl-carrier protein] isomerase: fabA; 3-hydroxyacyl-[acyl-carrier-protein] dehydratase: fabZ.
20) trans-Dodec-2-enoyl-[acp] <=> Dodecanoyl-[acyl-carrier protein]. Dodecanoyl-[acyl-carrier protein] + NAD+ <=> trans-Dodec-2-enoyl-[acp] + NADH + H+ (R04724, EC 1.3.1.9). Catalysed by enoyl-[acyl-carrier protein] reductase I: NNL22_05695; enoyl-[acyl-carrier protein] reductase / trans-2-enoyl-CoA reductase (NAD+): NNL22_09940. Alternatively: Dodecanoyl-[acyl-carrier protein] + NADP+ <=> trans-Dodec-2-enoyl-[acp] + NADPH + H+ (R04725, EC 1.3.1.10). Catalysed by enoyl-[acyl-carrier protein] reductase I: NNL22_05695.
21) Dodecanoyl-[acyl-carrier protein] + Malonyl-[acyl-carrier protein] => 3-Oxotetradecanoyl-[acp]. Dodecanoyl-[acyl-carrier protein] + Malonyl-[acyl-carrier protein] <=> 3-Oxotetradecanoyl-[acp] + CO2 + Acyl-carrier protein (R04726, EC 2.3.1.179, 2.3.1.41). Catalysed by 3-oxoacyl-[acyl-carrier-protein] synthase I: fabB; 3-oxoacyl-[acyl-carrier-protein] synthase II: fabF.
22) 3-Oxotetradecanoyl-[acp] <=> (3R)-3-Hydroxytetradecanoyl-[acyl-carrier protein]. (3R)-3-Hydroxytetradecanoyl-[acyl-carrier protein] + NADP+ <=> 3-Oxotetradecanoyl-[acp] + NADPH + H+ (R04566, EC 1.1.1.100). Catalysed by 3-oxoacyl-[acyl-carrier protein] reductase: NNL22_03600, fabG, NNL22_09775, NNL22_10950.
23) (3R)-3-Hydroxytetradecanoyl-[acyl-carrier protein] <=> trans-Tetradec-2-enoyl-[acp]. (3R)-3-Hydroxytetradecanoyl-[acyl-carrier protein] <=> trans-Tetradec-2-enoyl-[acp] + H2O (R04568, EC 4.2.1.59). Catalysed by 3-hydroxyacyl-[acyl-carrier protein] dehydratase / trans-2-decenoyl-[acyl-carrier protein] isomerase: fabA; 3-hydroxyacyl-[acyl-carrier-protein] dehydratase: fabZ.
24) trans-Tetradec-2-enoyl-[acp] <=> Tetradecanoyl-[acp]. Tetradecanoyl-[acp] + NAD+ <=> trans-Tetradec-2-enoyl-[acp] + NADH + H+ (R04966, EC 1.3.1.9). Catalysed by enoyl-[acyl-carrier protein] reductase I: NNL22_05695; enoyl-[acyl-carrier protein] reductase / trans-2-enoyl-CoA reductase (NAD+): NNL22_09940. Alternatively: Tetradecanoyl-[acp] + NADP+ <=> trans-Tetradec-2-enoyl-[acp] + NADPH + H+ (R04967, EC 1.3.1.10). Catalysed by enoyl-[acyl-carrier protein] reductase I: NNL22_05695.
25) Tetradecanoyl-[acp] + Malonyl-[acyl-carrier protein] => 3-Oxohexadecanoyl-[acp]. Tetradecanoyl-[acp] + Malonyl-[acyl-carrier protein] <=> 3-Oxohexadecanoyl-[acp] + CO2 + Acyl-carrier protein (R04968, EC 2.3.1.179, 2.3.1.41). Catalysed by 3-oxoacyl-[acyl-carrier-protein] synthase I: fabB; 3-oxoacyl-[acyl-carrier-protein] synthase II: fabF.
26) 3-Oxohexadecanoyl-[acp] <=> (3R)-3-Hydroxypalmitoyl-[acyl-carrier protein]. (3R)-3-Hydroxypalmitoyl-[acyl-carrier protein] + NADP+ <=> 3-Oxohexadecanoyl-[acp] + NADPH + H+ (R04543, EC 1.1.1.100). Catalysed by 3-oxoacyl-[acyl-carrier protein] reductase: NNL22_03600, fabG, NNL22_09775, NNL22_10950.
27) (3R)-3-Hydroxypalmitoyl-[acyl-carrier protein] <=> trans-Hexadec-2-enoyl-[acp]. (3R)-3-Hydroxypalmitoyl-[acyl-carrier protein] <=> trans-Hexadec-2-enoyl-[acp] + H2O (R04544, EC 4.2.1.59). Catalysed by 3-hydroxyacyl-[acyl-carrier protein] dehydratase / trans-2-decenoyl-[acyl-carrier protein] isomerase: fabA; 3-hydroxyacyl-[acyl-carrier-protein] dehydratase: fabZ.
28) trans-Hexadec-2-enoyl-[acp] <=> Hexadecanoyl-[acp]. Hexadecanoyl-[acp] + NAD+ <=> trans-Hexadec-2-enoyl-[acp] + NADH + H+ (R04969, EC 1.3.1.9). Catalysed by enoyl-[acyl-carrier protein] reductase I: NNL22_05695; enoyl-[acyl-carrier protein] reductase / trans-2-enoyl-CoA reductase (NAD+): NNL22_09940. Alternatively: Hexadecanoyl-[acp] + NADP+ <=> trans-Hexadec-2-enoyl-[acp] + NADPH + H+ (R04970, EC 1.3.1.10). Catalysed by enoyl-[acyl-carrier protein] reductase I: NNL22_05695.

Fatty acid biosynthesis, initiation (module M00082, partly present)
1) Acetyl-CoA <=> Malonyl-CoA. ATP + Acetyl-CoA + HCO3- <=> ADP + Orthophosphate + Malonyl-CoA (R00742, EC 6.4.1.2). Catalysed by acetyl-CoA carboxylase, biotin carboxylase subunit: accC (NNL22_15275); acetyl-CoA carboxylase carboxyl transferase subunit alpha: accA (NNL22_03225); acetyl-CoA carboxylase carboxyl transferase subunit beta: accD (NNL22_05610); acetyl-CoA carboxylase biotin carboxyl carrier protein: accB (NNL22_15270).
2) Malonyl-CoA => Malonyl-[acyl-carrier protein]. Malonyl-CoA + Acyl-carrier protein <=> CoA + Malonyl-[acyl-carrier protein] (R01626, EC 2.3.1.39). Catalysed by [acyl-carrier-protein] S-malonyltransferase: fabD (NNL22_07805).
3) From the substrate of step 1: Acetyl-CoA => Acetyl-[acyl-carrier protein]. Reaction R01624. No gene is listed for this step.
4) Acetyl-[acyl-carrier protein] + Malonyl-[acyl-carrier protein] => Acetoacetyl-[acp]. Reaction R04355 (fabB, fabF), as in step 1 of module M00083.

Further reactions
- Hexadecanoic acid => Palmitoyl-CoA. ATP + Hexadecanoic acid + CoA <=> AMP + Palmitoyl-CoA + Diphosphate (R01280, EC 6.2.1.3). Catalysed by long-chain-fatty-acid---CoA ligase: NNL22_05380.
- Acyl-[acyl-carrier protein] + Malonyl-[acyl-carrier protein] => 3-Oxoacyl-[acyl-carrier protein]. Acyl-[acyl-carrier protein] + Malonyl-[acyl-carrier protein] <=> 3-Oxoacyl-[acyl-carrier protein] + CO2 + Acyl-carrier protein (R02768, EC 2.3.1.179, 2.3.1.41). Catalysed by 3-oxoacyl-[acyl-carrier-protein] synthase I: fabB; 3-oxoacyl-[acyl-carrier-protein] synthase II: fabF.
- 3-Oxoacyl-[acyl-carrier protein] <=> (3R)-3-Hydroxyacyl-[acyl-carrier protein]. (3R)-3-Hydroxyacyl-[acyl-carrier protein] + NADP+ <=> 3-Oxoacyl-[acyl-carrier protein] + NADPH + H+ (R02767, EC 1.1.1.100). Catalysed by 3-oxoacyl-[acyl-carrier protein] reductase: NNL22_03600, fabG, NNL22_09775, NNL22_10950.
- (3R)-3-Hydroxyacyl-[acyl-carrier protein] <=> trans-2,3-Dehydroacyl-[acyl-carrier protein]. (3R)-3-Hydroxyacyl-[acyl-carrier protein] <=> trans-2,3-Dehydroacyl-[acyl-carrier protein] + H2O (R10208, EC 4.2.1.59). Catalysed by 3-hydroxyacyl-[acyl-carrier protein] dehydratase / trans-2-decenoyl-[acyl-carrier protein] isomerase: fabA; 3-hydroxyacyl-[acyl-carrier-protein] dehydratase: fabZ.
- trans-2,3-Dehydroacyl-[acyl-carrier protein] <=> Acyl-[acyl-carrier protein]. Acyl-[acyl-carrier protein] + NAD+ <=> trans-2,3-Dehydroacyl-[acyl-carrier protein] + NADH + H+ (R01403, EC 1.3.1.9). Catalysed by enoyl-[acyl-carrier protein] reductase I: NNL22_05695; enoyl-[acyl-carrier protein] reductase / trans-2-enoyl-CoA reductase (NAD+): NNL22_09940.
- trans-2,3-Dehydroacyl-[acyl-carrier protein] <=> Acyl-[acyl-carrier protein]. Acyl-[acyl-carrier protein] + NADP+ <=> trans-2,3-Dehydroacyl-[acyl-carrier protein] + NADPH + H+ (R01404, EC 1.3.1.10). Catalysed by enoyl-[acyl-carrier protein] reductase I: NNL22_05695.
- Hexadecanoyl-[acp] + Malonyl-[acyl-carrier protein] => 3-Oxostearoyl-[acp]. Hexadecanoyl-[acp] + Malonyl-[acyl-carrier protein] <=> 3-Oxostearoyl-[acp] + Acyl-carrier protein + CO2 (R07762, EC 2.3.1.179, 2.3.1.41). Catalysed by 3-oxoacyl-[acyl-carrier-protein] synthase I: fabB; 3-oxoacyl-[acyl-carrier-protein] synthase II: fabF.
- 3-Oxostearoyl-[acp] <=> (3R)-3-Hydroxyoctadecanoyl-[acyl-carrier protein]. 3-Oxostearoyl-[acp] + NADPH + H+ <=> (3R)-3-Hydroxyoctadecanoyl-[acyl-carrier protein] + NADP+ (R07763, EC 1.1.1.100). Catalysed by 3-oxoacyl-[acyl-carrier protein] reductase: NNL22_03600, fabG, NNL22_09775, NNL22_10950.
- (3R)-3-Hydroxyoctadecanoyl-[acyl-carrier protein] <=> (2E)-Octadecenoyl-[acp]. (3R)-3-Hydroxyoctadecanoyl-[acyl-carrier protein] <=> (2E)-Octadecenoyl-[acp] + H2O (R07764, EC 2.3.1.-, 4.2.1.-). Catalysed by 3-hydroxyacyl-[acyl-carrier-protein] dehydratase: fabZ.
- (2E)-Octadecenoyl-[acp] <=> Octadecanoyl-[acyl-carrier protein]. (2E)-Octadecenoyl-[acp] + NADH + H+ <=> Octadecanoyl-[acyl-carrier protein] + NAD+ (R07765, EC 1.3.1.9). Catalysed by enoyl-[acyl-carrier protein] reductase I: NNL22_05695.
- trans-Dec-2-enoyl-[acp] <=> cis-Dec-3-enoyl-[acp] (R07639, EC 5.3.3.14). Catalysed by 3-hydroxyacyl-[acyl-carrier protein] dehydratase / trans-2-decenoyl-[acyl-carrier protein] isomerase: fabA.
- Long-chain fatty acid => Long-chain acyl-CoA. ATP + Long-chain fatty acid + CoA <=> AMP + Diphosphate + Long-chain acyl-CoA (R00390, EC 6.2.1.3). Catalysed by long-chain-fatty-acid---CoA ligase: NNL22_05380.

Other genes on the map
- acpP (NNL22_07795): acyl carrier protein [K02078]
- NNL22_09930: acyl carrier protein [K02078]

Modules complete in this genome
- beta-Oxidation, acyl-CoA synthesis (M00086)
- Fatty acid biosynthesis, elongation (M00083)
